Organism: Parapontixanthobacter aurantiacus. Proteins placed by automatic annotation (unreviewed entries).

Sub-pathway: 5-aminolevulinate from glycine
Step 1 of 1: 5-aminolevulinate synthase (EC 2.3.1.37). Genes: hemA (GRI38_06360, A0A844ZAR9)
  succinyl-CoA + glycine + H(+) = 5-aminolevulinate + CO2 + CoA [RHEA:12921]

Sub-pathway: coproporphyrinogen-III from 5-aminolevulinate
Step 1 of 4: porphobilinogen synthase (EC 4.2.1.24). Genes: hemB (GRI38_12350, A0A844ZIR9)
  2 5-aminolevulinate = porphobilinogen + 2 H2O + H(+) [RHEA:24064]
Step 2 of 4: hydroxymethylbilane synthase (EC 2.5.1.61). Genes: hemC (GRI38_07085, A0A844ZE41)
  4 porphobilinogen + H2O = hydroxymethylbilane + 4 NH4(+) [RHEA:13185]
Step 4 of 4: uroporphyrinogen decarboxylase (EC 4.1.1.37). Genes: hemE (GRI38_12500, A0A844ZIV8)
  uroporphyrinogen III + 4 H(+) = coproporphyrinogen III + 4 CO2 [RHEA:19865]

Sub-pathway: protoporphyrin-IX from protoporphyrinogen-IX
Step 1 of 1. Genes: GRI38_12495 (A0A844ZI87)
  protoporphyrinogen IX + 3 A = protoporphyrin IX + 3 AH2 [RHEA:62000]

Pathway: protoporphyrin-IX biosynthesis (porphyrin-containing compound metabolism) in Parapontixanthobacter aurantiacus.
